Sucrose biosynthesis in Allium cepa

Class: Glycan biosynthesis. Proteins placed by automatic annotation (unreviewed entries).

Sub-pathway: sucrose from D-fructose 6-phosphate and UDP-alpha-D-glucose
Step 1 of 2: sucrose-phosphate synthase (EC 2.4.1.14). Genes: A8IK45
  beta-D-fructose 6-phosphate + UDP-alpha-D-glucose = sucrose 6(F)-phosphate + UDP + H(+) [RHEA:22172]
